A KEGG organism pathway
Organism: Neokomagataea tanensis (Prokaryotes > Bacteria > Alphaproteobacteria > Neokomagataea)
Genes are placed on KEGG's reference pathway by orthology. The organism may not use every step.

## Genes
rpoB (D5366_01845): DNA-directed RNA polymerase subunit beta [K03043; EC 2.7.7.6]
rpoC (D5366_01840): DNA-directed RNA polymerase subunit beta' [K03046; EC 2.7.7.6]
D5366_01695: DNA-directed RNA polymerase subunit alpha [K03040; EC 2.7.7.6]
D5366_05855: DNA-directed RNA polymerase subunit omega [K03060; EC 2.7.7.6]

Name of this pathway: RNA polymerase - Neokomagataea tanensis
KEGG pathway ntn03020
Class: Genetic Information Processing > Transcription
